Riboflavin metabolism - Pseudodesulfovibrio profundus
KEGG pathway pprf00740
Organism: Pseudodesulfovibrio profundus (Prokaryotes > Bacteria > Thermodesulfobacteriota > Pseudodesulfovibrio)
The steps and any description are KEGG's general ones. This genome's genes are matched to them by orthology.
Class: Metabolism > Metabolism of cofactors and vitamins

## Riboflavin biosynthesis, plants and bacteria, GTP => riboflavin/FMN/FAD (module M00125, partly present)
Step 1: GTP => 2,5-Diamino-6-(5-phospho-D-ribosylamino)pyrimidin-4(3H)-one. GTP + 4 H2O <=> Formate + 2,5-Diamino-6-(5-phospho-D-ribosylamino)pyrimidin-4(3H)-one + 2 Orthophosphate (R00425, EC 3.5.4.25). Catalysed by 3,4-dihydroxy 2-butanone 4-phosphate synthase / GTP cyclohydrolase II: ribBA (DPRO_2605).
Step 2: 2,5-Diamino-6-(5-phospho-D-ribosylamino)pyrimidin-4(3H)-one => 5-Amino-6-(5'-phosphoribosylamino)uracil. 2,5-Diamino-6-(5-phospho-D-ribosylamino)pyrimidin-4(3H)-one + H2O <=> 5-Amino-6-(5'-phosphoribosylamino)uracil + Ammonia (R03459, EC 3.5.4.26). Catalysed by diaminohydroxyphosphoribosylaminopyrimidine deaminase / 5-amino-6-(5-phosphoribosylamino)uracil reductase: DPRO_2660.
Step 3: 5-Amino-6-(5'-phosphoribosylamino)uracil => 5-Amino-6-(5'-phospho-D-ribitylamino)uracil. 5-Amino-6-(5'-phospho-D-ribitylamino)uracil + NADP+ <=> 5-Amino-6-(5'-phosphoribosylamino)uracil + NADPH + H+ (R03458, EC 1.1.1.193). Catalysed by diaminohydroxyphosphoribosylaminopyrimidine deaminase / 5-amino-6-(5-phosphoribosylamino)uracil reductase: DPRO_2660.
Step 4: 5-Amino-6-(5'-phospho-D-ribitylamino)uracil => 5-Amino-6-(1-D-ribitylamino)uracil. Reaction R07280. No gene is listed for this step.
Step 5: New starting compound: D-Ribulose 5-phosphate => L-3,4-Dihydroxybutan-2-one 4-phosphate. D-Ribulose 5-phosphate <=> L-3,4-Dihydroxybutan-2-one 4-phosphate + Formate (R07281, EC 4.1.99.12). Catalysed by 3,4-dihydroxy 2-butanone 4-phosphate synthase: ribB (DPRO_2621); 3,4-dihydroxy 2-butanone 4-phosphate synthase / GTP cyclohydrolase II: ribBA.
Step 6: 5-Amino-6-(1-D-ribitylamino)uracil + L-3,4-Dihydroxybutan-2-one 4-phosphate => 6,7-Dimethyl-8-(D-ribityl)lumazine. 5-Amino-6-(1-D-ribitylamino)uracil + L-3,4-Dihydroxybutan-2-one 4-phosphate <=> 6,7-Dimethyl-8-(D-ribityl)lumazine + 2 H2O + Orthophosphate (R04457, EC 2.5.1.78). Catalysed by 6,7-dimethyl-8-ribityllumazine synthase: ribE (DPRO_2604).
Step 7: 6,7-Dimethyl-8-(D-ribityl)lumazine => Riboflavin. 2 6,7-Dimethyl-8-(D-ribityl)lumazine <=> Riboflavin + 5-Amino-6-(1-D-ribitylamino)uracil (R00066, EC 2.5.1.9). Catalysed by riboflavin synthase: ribE (DPRO_2658).
Step 8: Riboflavin => FMN. ATP + Riboflavin <=> ADP + FMN (R00549, EC 2.7.1.26). Catalysed by riboflavin kinase / FMN adenylyltransferase: DPRO_3668.
Step 9: FMN => FAD. ATP + FMN <=> Diphosphate + FAD (R00161, EC 2.7.7.2). Catalysed by riboflavin kinase / FMN adenylyltransferase: DPRO_3668.

## Further reactions
- Dimethylallyl phosphate + Reduced FMN => Prenylated FMNH2. Dimethylallyl phosphate + Reduced FMN <=> Prenylated FMNH2 + Orthophosphate (R11225, EC 2.5.1.129). Catalysed by flavin prenyltransferase: ubiX (DPRO_1211).

## Compounds on the reference map, across all species
FAD; GTP; FMN; D-Ribulose 5-phosphate; Dimethylallyl diphosphate; Riboflavin; Ribitol; Reduced riboflavin; 5-Amino-6-(5'-phosphoribosylamino)uracil; 2,5-Diamino-6-(5-phospho-D-ribosylamino)pyrimidin-4(3H)-one; FADH2; Prenol; Lumichrome; Reduced FMN; Dimethylbenzimidazole; 6,7-Dimethyl-8-(D-ribityl)lumazine; 5-Amino-6-(5'-phospho-D-ribitylamino)uracil; 5-Amino-6-(1-D-ribitylamino)uracil; 7-Hydroxy-6-methyl-8-ribityllumazine; L-3,4-Dihydroxybutan-2-one 4-phosphate; 2-Amino-5-formylamino-6-(5-phospho-D-ribosylamino)pyrimidin-4(3H)-one; 2,5-Diamino-6-(5-phospho-D-ribitylamino)pyrimidin-4(3H)-one; Dimethylallyl phosphate; Prenylated FMNH2

## Related pathways
- Pentose phosphate pathway; Pentose and glucuronate interconversions; Purine metabolism; Porphyrin metabolism; Terpenoid backbone biosynthesis
